Organism: Halanaerobium saccharolyticum subsp. saccharolyticum DSM 6643. Proteins placed by automatic annotation (unreviewed entries).

Member: acyl phosphate:glycerol-3-phosphate acyltransferase (EC 2.3.1.275). Genes: plsY (HSACCH_01364, M5E112)
  an acyl phosphate + sn-glycerol 3-phosphate = a 1-acyl-sn-glycero-3-phosphate + phosphate [RHEA:34075]
Member: phosphate acyltransferase (EC 2.3.1.274). Genes: plsX (HSACCH_01375, M5EEK8)
  a fatty acyl-[ACP] + phosphate = an acyl phosphate + holo-[ACP] [RHEA:42292]

Pathway: phospholipid metabolism (lipid metabolism) in Halanaerobium saccharolyticum subsp. saccharolyticum DSM 6643.
